# Predicted complex ACOT8-DDAH2-IVD-PLEKHO1 and others
Organism: Homo sapiens
Complex Portal accession: CPX-26055

Components:
1. ACOT8 (Acyl-coenzyme A thioesterase 8, UniProt O14734)
2. DDAH2 (Putative hydrolase DDAH2, UniProt O95865)
3. IVD (Isovaleryl-CoA dehydrogenase, mitochondrial, UniProt P26440)
4. UBE2H (Ubiquitin-conjugating enzyme E2 H, UniProt P62256)
5. PLEKHO1 (Pleckstrin homology domain-containing family O member 1, UniProt Q53GL0)
6. SIRT5 (NAD-dependent protein deacylase sirtuin-5, mitochondrial, UniProt Q9NXA8)

Evidence: machine learning method evidence used in automatic assertion (ECO:0008004)